Target: A6JF93
Organism: Rattus norvegicus (translated from human by orthology)
Evidence: text mining, prediction, high-throughput screens or automatic expansion of pathway diagrams; not curated as such by hand
Identifier: A6JF93

Text-mined or predicted regulation:
- A6JJR8 acts on A6JF93 [NetworKIN; PMID 17570479]
- Cdk2 acts on A6JF93 [NetworKIN; PMID 17570479]
- Gsk3b acts on A6JF93 [NetworKIN; PMID 17570479]
- Transcription factors without a cited paper, each regulates transcription of A6JF93: A0A8I5ZMQ8, A6IHU9, Esr1, Fos, Gata2, Gata3, Tfap2c [PAZAR, DoRothEA confidence D]; Foxa1 [ENCODE-proximal, PAZAR, DoRothEA confidence D]